L-serine biosynthesis in Candidatus Methanobinarius endosymbioticus

Class: Amino-acid biosynthesis. Proteins placed by automatic annotation (unreviewed entries).

Sub-pathway: L-serine from 3-phospho-D-glycerate
Step 1 of 3: phosphoglycerate dehydrogenase (EC 1.1.1.95). Genes: gyaR (ALNOE001_03520, A0A366MDH6)
  (2R)-3-phosphoglycerate + NAD(+) = 3-phosphooxypyruvate + NADH + H(+) [RHEA:12641]

Not placed at a step:
Other members. Genes: ALNOE001_14160 (A0A366M9H7)
